Organism: Leptospira neocaledonica. Proteins placed by automatic annotation (unreviewed entries).

Member: glycerol-3-phosphate dehydrogenase [NAD(P)(+)] (EC 1.1.1.94); glycerol-3-phosphate dehydrogenase (NAD(+)) (EC 1.1.1.8). Genes: gpsA (CH365_04980, A0A2N0A0F4)
  sn-glycerol 3-phosphate + NAD(+) = dihydroxyacetone phosphate + NADH + H(+) [RHEA:11092]
  sn-glycerol 3-phosphate + NADP(+) = dihydroxyacetone phosphate + NADPH + H(+) [RHEA:11096]

Pathway: glycerophospholipid metabolism (membrane lipid metabolism) in Leptospira neocaledonica.
